Glycogen biosynthesis in Denitrovibrio acetiphilus DSM 12809

Class: Glycan biosynthesis. Proteins placed by automatic annotation (unreviewed entries).

Member: starch synthase (EC 2.4.1.21). Genes: glgA (Dacet_0049, D4H1A7), glgA (Dacet_0434, D4H3E9)
  [(1->4)-alpha-D-glucosyl](n) + ADP-alpha-D-glucose = [(1->4)-alpha-D-glucosyl](n+1) + ADP + H(+) [RHEA:18189]
